DNA replication in Micromonospora haikouensis

Class: Genetic information processing. Proteins placed by automatic annotation (unreviewed entries).

Member: ribonucleoside-diphosphate reductase (EC 1.17.4.1). Genes: TK50_27680 (A0A0D0URG2), TK50_27675 (A0A0D0WQY2)
  a 2'-deoxyribonucleoside 5'-diphosphate + [thioredoxin]-disulfide + H2O = a ribonucleoside 5'-diphosphate + [thioredoxin]-dithiol [RHEA:23252]
